# Vesicle trafficking > anterograde trafficking > vacuolar protein sorting > co-chaperone (GRV2)

Organism: Zea mays
Source: MapMan bin assignment (MapMan store resource 537)

Genes assigned to this bin (2):
- LOC100272361 (uncharacterized LOC100272361)
- LOC103638891 (dnaJ homolog subfamily C GRV2)

Identifier: 22.1.4.4
Parent bin: Vesicle trafficking > anterograde trafficking > vacuolar protein sorting
